L-arginine biosynthesis in Nitrosomonas halophila

Class: Amino-acid biosynthesis. Proteins placed by automatic annotation (unreviewed entries).

Sub-pathway: N(2)-acetyl-L-ornithine from L-glutamate
Step 1 of 4: amino-acid N-acetyltransferase (EC 2.3.1.1). Genes: argA (SAMN05421881_102015, A0A1H3HIW7)
  L-glutamate + acetyl-CoA = N-acetyl-L-glutamate + CoA + H(+) [RHEA:24292]
Step 1 of 4: amino-acid N-acetyltransferase (EC 2.3.1.1); glutamate N-acetyltransferase (EC 2.3.1.35). Genes: argJ (SAMN05421881_101364, A0A1H3FZQ3)
  L-glutamate + acetyl-CoA = N-acetyl-L-glutamate + CoA + H(+) [RHEA:24292]
  N(2)-acetyl-L-ornithine + L-glutamate = N-acetyl-L-glutamate + L-ornithine [RHEA:15349]
Step 2 of 4: acetylglutamate kinase (EC 2.7.2.8). Genes: argB (SAMN05421881_10271, A0A1H3IKP3)
  N-acetyl-L-glutamate + ATP = N-acetyl-L-glutamyl 5-phosphate + ADP [RHEA:14629]
Step 3 of 4: N-acetyl-gamma-glutamyl-phosphate reductase (EC 1.2.1.38). Genes: argC (SAMN05421881_10136, A0A1H3FS43)
  N-acetyl-L-glutamate 5-semialdehyde + phosphate + NADP(+) = N-acetyl-L-glutamyl 5-phosphate + NADPH + H(+) [RHEA:21588]
Step 4 of 4: acetylornithine transaminase (EC 2.6.1.11). Genes: argD (SAMN05421881_100420, A0A1H3D0I3)
  N(2)-acetyl-L-ornithine + 2-oxoglutarate = N-acetyl-L-glutamate 5-semialdehyde + L-glutamate [RHEA:18049]

Sub-pathway: carbamoyl phosphate from bicarbonate
Step 1 of 1: carbamoyl-phosphate synthase (glutamine-hydrolyzing) (EC 6.3.5.5). Genes: carA (SAMN05421881_102521, A0A1H3IA23)
  hydrogencarbonate + L-glutamine + 2 ATP + H2O = carbamoyl phosphate + L-glutamate + 2 ADP + phosphate + 2 H(+) [RHEA:18633]
  L-glutamine + H2O = L-glutamate + NH4(+) [RHEA:15889]
Step 1 of 1: carbamoyl-phosphate synthase (glutamine-hydrolyzing) (EC 6.3.5.5); carbamoyl-phosphate synthase (ammonia) (EC 6.3.4.16). Genes: carB (SAMN05421881_102520, A0A1H3IAR1)
  hydrogencarbonate + L-glutamine + 2 ATP + H2O = carbamoyl phosphate + L-glutamate + 2 ADP + phosphate + 2 H(+) [RHEA:18633]
  hydrogencarbonate + NH4(+) + 2 ATP = carbamoyl phosphate + 2 ADP + phosphate + 2 H(+) [RHEA:18029]

Sub-pathway: L-arginine from L-ornithine and carbamoyl phosphate
Step 1 of 3: ornithine carbamoyltransferase (EC 2.1.3.3). Genes: SAMN05421881_100419 (A0A1H3D2E0)
  carbamoyl phosphate + L-ornithine = L-citrulline + phosphate + H(+) [RHEA:19513]
Step 2 of 3: argininosuccinate synthase (EC 6.3.4.5). Genes: argG (SAMN05421881_100418, A0A1H3D191)
  L-citrulline + L-aspartate + ATP = 2-(N(omega)-L-arginino)succinate + AMP + diphosphate + H(+) [RHEA:10932]
Step 3 of 3: argininosuccinate lyase (EC 4.3.2.1). Genes: argH (SAMN05421881_10389, A0A1H3K6L6)
  2-(N(omega)-L-arginino)succinate = fumarate + L-arginine [RHEA:24020]
